Ether lipid biosynthesis in Corvus moneduloides

Class: Glycerolipid metabolism. Proteins placed by automatic annotation (unreviewed entries).

Member: alkylglycerone-phosphate synthase (EC 2.5.1.26). Genes: AGPS (A0A8C3DKV5)
  a long chain fatty alcohol + a 1-acylglycerone 3-phosphate = a 1-O-alkylglycerone 3-phosphate + a long-chain fatty acid + H(+) [RHEA:36171]
  1-hexadecanoylglycerone 3-phosphate + hexadecan-1-ol = 1-O-hexadecylglycerone 3-phosphate + hexadecanoate + H(+) [RHEA:40659]
  1-hexadecanoylglycerone 3-phosphate + a long-chain fatty acid = a 1-acylglycerone 3-phosphate + hexadecanoate [RHEA:40727]
